Organism: [Clostridium] fimetarium. Proteins placed by automatic annotation (unreviewed entries).

Sub-pathway: CoA from (R)-pantothenate
Step 1 of 5: pantothenate kinase (EC 2.7.1.33). Genes: coaX (SAMN05421659_113112, A0A1I0RBQ0)
  (R)-pantothenate + ATP = (R)-4'-phosphopantothenate + ADP + H(+) [RHEA:16373]
Step 3 of 5: phosphopantothenoylcysteine decarboxylase (EC 4.1.1.36); phosphopantothenate--cysteine ligase (CTP) (EC 6.3.2.5). Genes: coaBC (SAMN05421659_113111, A0A1I0RBJ3)
  N-[(R)-4-phosphopantothenoyl]-L-cysteine + H(+) = (R)-4'-phosphopantetheine + CO2 [RHEA:16793]
  (R)-4'-phosphopantothenate + L-cysteine + CTP = N-[(R)-4-phosphopantothenoyl]-L-cysteine + CMP + diphosphate + H(+) [RHEA:19397]
Step 4 of 5: pantetheine-phosphate adenylyltransferase (EC 2.7.7.3). Genes: coaD (SAMN05421659_11628, A0A1I0RI32)
  (R)-4'-phosphopantetheine + ATP + H(+) = 3'-dephospho-CoA + diphosphate [RHEA:19801]
Step 5 of 5: dephospho-CoA kinase (EC 2.7.1.24). Genes: coaE (SAMN05421659_11668, A0A1I0RJH1)
  3'-dephospho-CoA + ATP = ADP + CoA + H(+) [RHEA:18245]

Pathway: coenzyme A biosynthesis (cofactor biosynthesis) in [Clostridium] fimetarium.
